Organism: Populus trichocarpa
Source: PlantGSEA

Genes (2):
Potri.003G218700, Potri.001G006300

Set: KEGG_TRANSCRIPTION_INITIATION_FACTOR_TFIID_SUBUNIT_7
transcription initiation factor TFIID subunit 7
